Protein modification > phosphorylation > protein serine/threonine phosphatase superfamily > PPM/PP2C Mn/Mg-dependent phosphatase families > clade F phosphatase
Helianthus annuus, MapMan bin assignment (PLAZA 5.0)

Identifier: 18.4.25.2.6
Parent bin: Protein modification > phosphorylation > protein serine/threonine phosphatase superfamily > PPM/PP2C Mn/Mg-dependent phosphatase families

Genes assigned to this bin (12):
- HanXRQChr03g0065811
- HanXRQChr03g0068321
- HanXRQChr05g0162881
- HanXRQChr09g0246191
- HanXRQChr09g0253021
- HanXRQChr10g0294661
- HanXRQChr10g0295911
- HanXRQChr10g0302681
- HanXRQChr11g0338121
- HanXRQChr12g0361131
- HanXRQChr13g0393121
- HanXRQChr16g0514801
